L-histidine degradation into L-glutamate in Pseudomonas taeanensis MS-3

Class: Amino-acid degradation. Proteins placed by automatic annotation (unreviewed entries).

Sub-pathway: N-formimidoyl-L-glutamate from L-histidine
Step 1 of 3: histidine ammonia-lyase (EC 4.3.1.3). Genes: hutH (TMS3_0118170, A0A0A1YFA6)
  L-histidine = trans-urocanate + NH4(+) [RHEA:21232]
Step 2 of 3: urocanate hydratase (EC 4.2.1.49). Genes: hutU (TMS3_0118165, A0A0A1YIT8)
  4-imidazolone-5-propanoate = trans-urocanate + H2O [RHEA:13101]
Step 3 of 3: imidazolonepropionase (EC 3.5.2.7). Genes: hutI (TMS3_0118190, A0A0A1YHW8)
  4-imidazolone-5-propanoate + H2O = N-formimidoyl-L-glutamate [RHEA:23660]
